Organism: Rattus norvegicus (translated from human by orthology)

Regulation collected from pathway and interaction resources:
A6J4J4 acts on [this gene product] [SPIKE; PMID 17525332]
Foxp3 regulates transcription of [this gene product] [HTRIdb; PMID 20554955]
Binding partners, no direction known: A0A0G2K736 [HPRD, SPIKE; PMID 16169070]; A0A0U1RS29 [HPRD, SPIKE; PMID 16169070]; A0A8I6G5P0 [HPRD, SPIKE; PMID 16169070]; A6HBA4 [HPRD, SPIKE; PMID 16169070]; A6HQX0 [HPRD, SPIKE; PMID 16169070]; A6JYZ6 [HPRD, SPIKE; PMID 16169070]; Arl15 [HPRD, SPIKE; PMID 16169070]; Btbd2 [HPRD, SPIKE; PMID 16169070]; Cdkn2b [HPRD, SPIKE; PMID 16169070]; Lamtor1 [HPRD, SPIKE; PMID 16169070]; Naca [HPRD, SPIKE; PMID 16169070]; Pafah1b3 [HPRD, SPIKE; PMID 16169070]; Pnp [HPRD, SPIKE; PMID 16169070]; Prdx5 [HPRD, SPIKE; PMID 16169070]; Psmd11 [HPRD, SPIKE; PMID 16169070]; Rnf10 [HPRD, SPIKE; PMID 16169070]; Sat1 [HPRD, SPIKE; PMID 16169070]; Sdhaf2 [HPRD, SPIKE; PMID 16169070]; Serpinb9 [HPRD, SPIKE; PMID 16169070]; Serpinb9b [HPRD, SPIKE; PMID 16169070]; Serpinb9d [HPRD, SPIKE; PMID 16169070]; Tk1 [HPRD, Lit-BM-17, SPIKE; PMID 16169070, 21900206]; Tsc22d1 [HPRD, Lit-BM-17, SPIKE; PMID 16169070, 21900206]

Target: Ccdc90b
Identifier: Q4V897
Protein name: Coiled-coil domain-containing protein 90B, mitochondrial